Organism: Glycine max
Source: MapMan bin assignment (PLAZA 5.0)

Component (2):
- LOC100803980 (actin-related protein 2)
- LOC100796648 (actin-related protein 2)

Component Arp3 (1):
- LOC100780462 (actin-related protein 3)

Component ArpC1 (3):
LOC100789138, LOC100804478, LOC100778212

Component ArpC2 (3):
- LOC100527320 (actin-related protein 2/3 complex subunit 2A)
- LOC100817997 (actin-related protein 2/3 complex subunit 2B)
- LOC100819020 (actin-related protein 2/3 complex subunit 2A)

Component ArpC3 (2):
- LOC100795255 (actin-related protein 2/3 complex subunit 3)
- LOC100819872 (actin-related protein 2/3 complex subunit 3)

Component ArpC4 (2):
LOC100527736, LOC100778688

Component ArpC5 (2):
- LOC100797955 (actin-related protein 2/3 complex subunit 5A)
- LOC100809745 (actin-related protein 2/3 complex subunit 5A)

MapMan bin: Cytoskeleton organisation > microfilament network > actin polymerisation > Arp2/3 actin polymerization initiation complex
Identifier: 20.2.2.1
Parent bin: Cytoskeleton organisation > microfilament network > actin polymerisation
Child terms with annotated genes: Cytoskeleton organisation > microfilament network > actin polymerisation > Arp2/3 actin polymerization initiation complex > component Arp2 (2); Cytoskeleton organisation > microfilament network > actin polymerisation > Arp2/3 actin polymerization initiation complex > component Arp3 (1); Cytoskeleton organisation > microfilament network > actin polymerisation > Arp2/3 actin polymerization initiation complex > component ArpC1 (3); Cytoskeleton organisation > microfilament network > actin polymerisation > Arp2/3 actin polymerization initiation complex > component ArpC2 (3); Cytoskeleton organisation > microfilament network > actin polymerisation > Arp2/3 actin polymerization initiation complex > component ArpC3 (2); Cytoskeleton organisation > microfilament network > actin polymerisation > Arp2/3 actin polymerization initiation complex > component ArpC4 (2); Cytoskeleton organisation > microfilament network > actin polymerisation > Arp2/3 actin polymerization initiation complex > component ArpC5 (2)
